EMBL GEMs Acetobacterium bakii DSM 8239: Pentose and glucuronate interconversions
Organism: Acetobacterium bakii DSM 8239
3 reactions and 2 genes.
The model file names no subsystems; reactions are grouped by the subsystem or pathway that their identifiers have in BiGG, VMH, KEGG or MetaCyc, so a group may be only a fragment of its pathway.

reaction | equation | compartment | EC | gene rule | PMID
Ribitol transport in via proton symporter | H+ [extracellular space] + Ribitol [extracellular space] → H+ [cytosol] + Ribitol [cytosol] | several | - | - | -
Ribitol dehydrogenase | NAD+ + Ribitol ⇌ H+ + NADH + D-Ribulose | cytosol | 1.1.1.56 | WP_050741570.1 | -
RBK Dr | ATP + D-Ribulose → ADP + H+ + D-Ribulose 5-phosphate | cytosol | 2.7.1.16, 2.7.1.47 | WP_050738926.1 | -

Genes: WP_050738926.1, WP_050741570.1